Carbohydrate-active enzymes of one genome, by CAZy family (locus or protein name [GenBank protein]).
Glycoside Hydrolases (GH) in 23 proteins; GlycosylTransferases (GT) in 45 proteins; Polysaccharide Lyases (PL) in 1 proteins; Carbohydrate Esterases (CE) in 5 proteins; Carbohydrate-Binding Modules (CBM) in 5 proteins

GH1
  KYE46_11935 [QXT38643.1]
GH3
  KYE46_13660 [QXT38969.1]
GH13
  KYE46_11910 [QXT38638.1]
  KYE46_07040 [QXT40971.1]
GH23
  KYE46_15465 [QXT39303.1]
  KYE46_01170 [QXT39902.1]
  KYE46_15405 [QXT39293.1]
  KYE46_12205 [QXT41447.1]
GH36
  KYE46_03940 [QXT40410.1]
GH42
  KYE46_03965 [QXT41341.1]
GH63
  KYE46_07070 [QXT40977.1]
GH102
  KYE46_01650 [QXT39993.1]
GH103
  KYE46_00920 [QXT39854.1]
  KYE46_02435 [QXT41326.1]
  KYE46_07970 [QXT41408.1]
  KYE46_16200 [QXT41481.1]
GH108
  KYE46_10540 [QXT38386.1]
GH186
  KYE46_06660 [QXT40901.1]
GH188
  KYE46_11960 [QXT38647.1]
GHnc
  KYE46_00610 [QXT39797.1]
  KYE46_17305 [QXT41491.1]
GT2
  KYE46_14075 [QXT39048.1]
  KYE46_13740 [QXT38983.1]
  KYE46_14080 [QXT39049.1]
  KYE46_14510 [QXT39125.1]
  KYE46_01785 [QXT40018.1]
  KYE46_14050 [QXT39043.1]
  KYE46_09225 [QXT38138.1]
  KYE46_06665 (MdoH) [QXT40902.1]
GT2+GTnc
  KYE46_03905 [QXT40403.1]
GT4
  KYE46_03865 [QXT40395.1]
  KYE46_16275 [QXT39456.1]
  KYE46_14070 [QXT39047.1]
  KYE46_16240 [QXT39449.1]
  KYE46_01795 [QXT40020.1]
  KYE46_16295 [QXT39460.1]
  KYE46_01395 [QXT39946.1]
  KYE46_16250 [QXT39451.1]
  KYE46_15920 [QXT39393.1]
  KYE46_03850 [QXT41340.1]
GT4+GT4
  KYE46_00870 [QXT39846.1]
GT5
  KYE46_07025 (GlgA) [QXT40968.1]
GT14
  KYE46_01805 [QXT40022.1]
  KYE46_13030 [QXT38852.1]
GT19
  KYE46_10965 (LpxB) [QXT38466.1]
GT20
  KYE46_05155 (GgpS) [QXT40628.1]
GT25
  KYE46_03870 [QXT40396.1]
  KYE46_03860 [QXT40394.1]
GT28
  KYE46_08625 [QXT41258.1]
GT30
  KYE46_00770 [QXT39828.1]
GT32
  KYE46_01540 (fragment) [QXT39972.1]
  KYE46_06265 [QXT40833.1]
GT35
  KYE46_07010 [QXT40965.1]
GT51
  KYE46_02075 (MtgA) [QXT40071.1]
  KYE46_02635 [QXT40172.1]
  KYE46_11450 [QXT41442.1]
  KYE46_02010 (PbpC) [QXT41317.1]
GT107+GT107
  KYE46_05600 [QXT40710.1]
GT119
  KYE46_04690 (RodA) [QXT40544.1]
  KYE46_08620 [QXT41257.1]
GTnc
  KYE46_04860 [QXT40576.1]
  KYE46_15860 (PseF) [QXT39381.1]
  KYE46_06255 [QXT40831.1]
  KYE46_06285 [QXT41378.1]
  KYE46_06245 [QXT40829.1]
PL5
  KYE46_09235 [QXT38140.1]
CE4
  KYE46_03170 [QXT40267.1]
  KYE46_11295 [QXT38522.1]
  KYE46_08405 (PuuE) [QXT41216.1]
CE9
  KYE46_16485 (NagA) [QXT39497.1]
CE11
  KYE46_08685 (LpxC) [QXT41270.1]
CBM13
  KYE46_06185 [QXT40818.1]
CBM48+GH13
  KYE46_07020 (GlgX) [QXT40967.1]
  KYE46_07035 (GlgB) [QXT40970.1]
CBM50
  KYE46_10120 [QXT38309.1]
CBM50+CBM50
  KYE46_15165 [QXT39246.1]

Name of this entry: Gymnodinialimonas ceratoperidinii J12C1-MA-4.